# Carotenoid biosynthesis - Caulobacter mirabilis
KEGG pathway cmb00906
Organism: Caulobacter mirabilis (Prokaryotes > Bacteria > Alphaproteobacteria > Caulobacter)
Projected from a reference pathway through KEGG orthologs, so not all of it need apply to this organism.
Class: Metabolism > Metabolism of terpenoids and polyketides

## Lycopene biosynthesis, geranylgeranyl-PP => lycopene (module M00097, complete in this genome)
1) Geranylgeranyl diphosphate => Prephytoene diphosphate. 2 Geranylgeranyl diphosphate <=> Diphosphate + Prephytoene diphosphate (R02065, EC 2.5.1.32). Catalysed by 15-cis-phytoene synthase: CSW64_08135, CSW64_08640.
2) Prephytoene diphosphate => 15-cis-Phytoene. Prephytoene diphosphate <=> Diphosphate + 15-cis-Phytoene (R04218, EC 2.5.1.32). Catalysed by 15-cis-phytoene synthase: CSW64_08135, CSW64_08640.
3) 15-cis-Phytoene => 15,9'-dicis-Phytofluene. Reaction R09653. No gene is listed for this step.
4) 15,9'-dicis-Phytofluene => 9,15,9'-tricis-zeta-Carotene. Reaction R09654. No gene is listed for this step.
5) 9,15,9'-tricis-zeta-Carotene => 9,9'-dicis-zeta-Carotene. Reaction R09655. No gene is listed for this step.
6) 9,9'-dicis-zeta-Carotene => 7,9,9'-tricis-Neurosporene. Reaction R09656. No gene is listed for this step.
7) 7,9,9'-tricis-Neurosporene => 7,9,7',9'-tetracis-Lycopene. Reaction R09658. No gene is listed for this step.
8) 7,9,7',9'-tetracis-Lycopene => Lycopene. Reaction R07512. No gene is listed for this step.
9) From the product of step 2: 15-cis-Phytoene => all-trans-Phytofluene. 15-cis-Phytoene + Acceptor <=> all-trans-Phytofluene + Reduced acceptor (R09692, EC 1.3.99.28, 1.3.99.29, 1.3.99.31). Catalysed by phytoene desaturase: CSW64_08140.
10) all-trans-Phytofluene => all-trans-zeta-Carotene. all-trans-Phytofluene + Acceptor <=> all-trans-zeta-Carotene + Reduced acceptor (R04787, EC 1.3.99.28, 1.3.99.29, 1.3.99.31). Catalysed by phytoene desaturase: CSW64_08140.
11) all-trans-zeta-Carotene => all-trans-Neurosporene. all-trans-zeta-Carotene + Reduced acceptor + Oxygen <=> all-trans-Neurosporene + 2 H2O + Acceptor (R04798, EC 1.3.99.26, 1.3.99.28, 1.3.99.31). Catalysed by phytoene desaturase: CSW64_08140.
12) all-trans-Neurosporene => Lycopene. all-trans-Neurosporene + Reduced acceptor + Oxygen <=> Lycopene + Acceptor + 2 H2O (R04800, EC 1.3.99.26, 1.3.99.31). Catalysed by phytoene desaturase: CSW64_08140.

## Zeaxanthin biosynthesis, lycopene => beta-carotene => zeaxanthin (module M01045, complete in this genome)
1) Lycopene <=> gamma-Carotene (R05341, EC 5.5.1.19). Catalysed by lycopene beta-cyclase: crtY (CSW64_08145).
2) gamma-Carotene <=> beta-Carotene (R03824, EC 5.5.1.19). Catalysed by lycopene beta-cyclase: crtY.
3) beta-Carotene => beta-Cryptoxanthin. beta-Carotene + 2 Reduced ferredoxin + H+ + Oxygen <=> beta-Cryptoxanthin + 2 Oxidized ferredoxin + H2O (R07558, EC 1.14.15.24). Catalysed by beta-carotene 3-hydroxylase: CSW64_08125.
4) beta-Cryptoxanthin => Zeaxanthin. beta-Cryptoxanthin + 2 Reduced ferredoxin + H+ + Oxygen <=> Zeaxanthin + 2 Oxidized ferredoxin + H2O (R07559, EC 1.14.15.24). Catalysed by beta-carotene 3-hydroxylase: CSW64_08125.

## Lutein biosynthesis, plants, lycopene => lutein (module M01040, partly present)
1) Lycopene => delta-Carotene. Reaction R06963. No gene is listed for this step.
2) delta-Carotene <=> alpha-Carotene (R06962, EC 5.5.1.19). Catalysed by lycopene beta-cyclase: crtY.
3) alpha-Carotene => Zeinoxanthin. alpha-Carotene + 2 Reduced ferredoxin + H+ + Oxygen <=> Zeinoxanthin + 2 Oxidized ferredoxin + H2O (R07530, EC 1.14.15.24). Catalysed by beta-carotene 3-hydroxylase: CSW64_08125.
4) Zeinoxanthin => Lutein. Reaction R07531. No gene is listed for this step.

## Further reactions
* Canthaxanthin => Phoenicoxanthin. Canthaxanthin + 2 Reduced ferredoxin + H+ + Oxygen <=> Phoenicoxanthin + 2 Oxidized ferredoxin + H2O (R07568, EC 1.14.15.24). Catalysed by beta-carotene 3-hydroxylase: CSW64_08125.
* Phoenicoxanthin => Astaxanthin. Phoenicoxanthin + 2 Reduced ferredoxin + H+ + Oxygen <=> Astaxanthin + 2 Oxidized ferredoxin + H2O (R07572, EC 1.14.15.24). Catalysed by beta-carotene 3-hydroxylase: CSW64_08125.
* Prephytoene diphosphate => 15-cis-Phytoene. Prephytoene diphosphate <=> all-trans-Phytoene + Diphosphate (R07270, EC 2.5.1.32). Catalysed by 15-cis-phytoene synthase: CSW64_08135, CSW64_08640.
* all-trans-Neurosporene <=> beta-Zeacarotene (R04801, EC 5.5.1.19). Catalysed by lycopene beta-cyclase: crtY.
* beta-Zeacarotene <=> 7,8-Dihydro-beta-carotene (R07856, EC 5.5.1.19). Catalysed by lycopene beta-cyclase: crtY.
* alpha-Cryptoxanthin => Lutein. alpha-Cryptoxanthin + 2 Reduced ferredoxin + H+ + Oxygen <=> Lutein + 2 Oxidized ferredoxin + H2O (R07851, EC 1.14.15.24). Catalysed by beta-carotene 3-hydroxylase: CSW64_08125.
* Echinenone => 3'-Hydroxyechinenone. Echinenone + 2 Reduced ferredoxin + H+ + Oxygen <=> 3'-Hydroxyechinenone + 2 Oxidized ferredoxin + H2O (R07561, EC 1.14.15.24). Catalysed by beta-carotene 3-hydroxylase: CSW64_08125.
* 3'-Hydroxyechinenone => Adonixanthin. 3'-Hydroxyechinenone + 2 Reduced ferredoxin + H+ + Oxygen <=> Adonixanthin + 2 Oxidized ferredoxin + H2O (R07569, EC 1.14.15.24). Catalysed by beta-carotene 3-hydroxylase: CSW64_08125.
* Echinenone => 3-Hydroxyechinenone. Echinenone + 2 Reduced ferredoxin + H+ + Oxygen <=> 3-Hydroxyechinenone + 2 Oxidized ferredoxin + H2O (R07562, EC 1.14.15.24). Catalysed by beta-carotene 3-hydroxylase: CSW64_08125.
* 3-Hydroxyechinenone => Adonixanthin. 3-Hydroxyechinenone + 2 Reduced ferredoxin + H+ + Oxygen <=> Adonixanthin + 2 Oxidized ferredoxin + H2O (R07570, EC 1.14.15.24). Catalysed by beta-carotene 3-hydroxylase: CSW64_08125.

## Modules complete in this genome
* Lycopene biosynthesis, geranylgeranyl-PP => lycopene (M00097)
* Zeaxanthin biosynthesis, lycopene => beta-carotene => zeaxanthin (M01045)
